A KEGG organism pathway
Organism: Clavibacter sepedonicus (Prokaryotes > Bacteria > Actinomycetota > Clavibacter)
The steps and any description are KEGG's general ones. This genome's genes are matched to them by orthology.

## Genes
- CMS1158: DNA end-binding protein Ku [K10979]

Name of this pathway: Non-homologous end-joining - Clavibacter sepedonicus
KEGG pathway cms03450
Class: Genetic Information Processing > Replication and repair
